L-phenylalanine biosynthesis in Mongoliibacter ruber

Class: Amino-acid biosynthesis. Proteins placed by automatic annotation (unreviewed entries).

Sub-pathway: phenylpyruvate from prephenate
Step 1 of 1: prephenate dehydratase (EC 4.2.1.51). Genes: CLW00_1066 (A0A2T0WL22)
  prephenate + H(+) = 3-phenylpyruvate + CO2 + H2O [RHEA:21648]
